UDP-alpha-D-glucuronate biosynthesis in Rhizobium johnstonii 3841

Class: Nucleotide-sugar biosynthesis. Proteins placed by automatic annotation (unreviewed entries).

Sub-pathway: UDP-alpha-D-glucuronate from UDP-alpha-D-glucose
Step 1 of 1: UDP-glucose 6-dehydrogenase (EC 1.1.1.22). Genes: rkpK (RL3667, Q1MD23)
  UDP-alpha-D-glucose + 2 NAD(+) + H2O = UDP-alpha-D-glucuronate + 2 NADH + 3 H(+) [RHEA:23596]
